Organism: Bordetella genomosp. 7. Proteins placed by automatic annotation (unreviewed entries).

Sub-pathway: iminoaspartate from L-aspartate (oxidase route)
Step 1 of 1: L-aspartate oxidase (EC 1.4.3.16). Genes: CAL19_18060 (A0A261QV27)
  L-aspartate + O2 = iminosuccinate + H2O2 [RHEA:25876]

Sub-pathway: nicotinate D-ribonucleotide from nicotinate
Step 1 of 1: nicotinate phosphoribosyltransferase (EC 6.3.4.21). Genes: pncB (CAL19_04650, A0A261RL25)
  5-phospho-alpha-D-ribose 1-diphosphate + nicotinate + ATP + H2O = nicotinate beta-D-ribonucleotide + ADP + phosphate + diphosphate [RHEA:36163]

Sub-pathway: quinolinate from L-kynurenine
Step 2 of 3: kynureninase (EC 3.7.1.3). Genes: kynU (CAL19_16520, A0A261QU68)
  L-kynurenine + H2O = anthranilate + L-alanine + H(+) [RHEA:16813]
  3-hydroxy-L-kynurenine + H2O = 3-hydroxyanthranilate + L-alanine + H(+) [RHEA:25143]

Sub-pathway: quinolinate from iminoaspartate
Step 1 of 1: quinolinate synthase (EC 2.5.1.72). Genes: CAL19_18055 (A0A261QW34)
  iminosuccinate + dihydroxyacetone phosphate = quinolinate + phosphate + 2 H2O + H(+) [RHEA:25888]

Sub-pathway: nicotinate D-ribonucleotide from quinolinate
Step 1 of 1: nicotinate-nucleotide diphosphorylase (carboxylating) (EC 2.4.2.19). Genes: CAL19_01940 (A0A261RRI0)
  nicotinate beta-D-ribonucleotide + CO2 + diphosphate = quinolinate + 5-phospho-alpha-D-ribose 1-diphosphate + 2 H(+) [RHEA:12733]

Sub-pathway: deamido-NAD(+) from nicotinate D-ribonucleotide
Step 1 of 1: nicotinate-nucleotide adenylyltransferase (EC 2.7.7.18). Genes: nadD (CAL19_10725, A0A261RD59)
  nicotinate beta-D-ribonucleotide + ATP + H(+) = deamido-NAD(+) + diphosphate [RHEA:22860]

Sub-pathway: NAD(+) from deamido-NAD(+) (L-Gln route)
Step 1 of 1: NAD(+) synthase (glutamine-hydrolyzing) (EC 6.3.5.1). Genes: nadE (CAL19_07135, A0A261RJZ8)
  deamido-NAD(+) + L-glutamine + ATP + H2O = L-glutamate + AMP + diphosphate + NAD(+) + H(+) [RHEA:24384]

Pathway: NAD(+) biosynthesis (cofactor biosynthesis) in Bordetella genomosp. 7.
